MapMan bin: RNA processing > pre-mRNA splicing > U2-type-intron-specific major spliceosome > U5 small nuclear ribonucleoprotein particle (snRNP) > protein factor (PRPF8/SUS2)
Species: Lactuca sativa
Database: MapMan bin assignment (PLAZA 5.0)
Identifier: 16.2.1.4.4
Parent bin: RNA processing > pre-mRNA splicing > U2-type-intron-specific major spliceosome > U5 small nuclear ribonucleoprotein particle (snRNP)

Genes assigned to this bin (1):
- Lsat_1_v5_gn_1_34320
